Organism: Prasinoderma coloniale
Source: MapMan bin assignment (PLAZA 5.0)

Subgroup 1 (1):
PRCOL_00004901

Subgroup 2 (1):
PRCOL_00001748

Subgroup 3 (1):
PRCOL_00004476

Subgroup 4 (1):
PRCOL_00002525

Subgroup 5 (1):
PRCOL_00002594

Subgroup 6 (1):
PRCOL_00002163

MapMan bin: Cell cycle organisation > cell cycle control > cyclin-dependent regulation > cyclin activities
Identifier: 13.1.1.1
Parent bin: Cell cycle organisation > cell cycle control > cyclin-dependent regulation
Child terms with annotated genes: Cell cycle organisation > cell cycle control > cyclin-dependent regulation > cyclin activities > cyclin (CYCA) (1); Cell cycle organisation > cell cycle control > cyclin-dependent regulation > cyclin activities > cyclin (CYL1) (1); Cell cycle organisation > cell cycle control > cyclin-dependent regulation > cyclin activities > cyclin (CYCB) (1); Cell cycle organisation > cell cycle control > cyclin-dependent regulation > cyclin activities > cyclin (CYCC) (1); Cell cycle organisation > cell cycle control > cyclin-dependent regulation > cyclin activities > cyclin (CYCD) (1); Cell cycle organisation > cell cycle control > cyclin-dependent regulation > cyclin activities > cyclin (CYCH) (1)
